Coenzyme A biosynthesis in Phtheirospermum japonicum

Class: Cofactor biosynthesis. Proteins placed by automatic annotation (unreviewed entries).

Sub-pathway: CoA from (R)-pantothenate
Step 1 of 5: pantothenate kinase (EC 2.7.1.33). Genes: PHJA_001379800 (A0A830BWC9)
  (R)-pantothenate + ATP = (R)-4'-phosphopantothenate + ADP + H(+) [RHEA:16373]
  (R)-4'-phosphopantetheine sulfonate + H2O = (R)-pantetheine sulfonate + phosphate [RHEA:68336]
  (R)-4'-phosphopantetheine + H2O = (R)-pantetheine + phosphate [RHEA:68328]
